Propanoate metabolism - Actinoalloteichus caeruleus
KEGG pathway acau00640
Organism: Actinoalloteichus caeruleus (Prokaryotes > Bacteria > Actinomycetota > Actinoalloteichus)
Projected from a reference pathway through KEGG orthologs, so not all of it need apply to this organism.
Only part of this genome's gene assignments is listed here.
Class: Metabolism > Carbohydrate metabolism

Reactions
- Propenoyl-CoA <=> 3-Hydroxypropionyl-CoA. 3-Hydroxypropionyl-CoA <=> Propenoyl-CoA + H2O (R03045, EC 4.2.1.17). Catalysed by enoyl-CoA hydratase: ACOJVX_10970.
- Oxaloacetate + Propanoyl-CoA <=> 2-Methylcitrate. 2-Methylcitrate + CoA <=> Propanoyl-CoA + Oxaloacetate + H2O (R00931, EC 2.3.3.5). Catalysed by 2-methylcitrate synthase: ACOJVX_10700.
- (2S,3R)-3-Hydroxybutane-1,2,3-tricarboxylate <=> Succinate. (2S,3R)-3-Hydroxybutane-1,2,3-tricarboxylate <=> Pyruvate + Succinate (R00409, EC 4.1.3.30). Catalysed by isocitrate/methylisocitrate lyase: aceA (ACOJVX_10225); methylisocitrate lyase: prpB (ACOJVX_10705).
- Propanoyl-CoA <=> Propionyladenylate. Propionyladenylate + CoA <=> AMP + Propanoyl-CoA (R00926, EC 6.2.1.1). Catalysed by acetyl-CoA synthetase: acs (ACOJVX_01285).
- Propionyladenylate <=> Propanoate. ATP + Propanoate <=> Diphosphate + Propionyladenylate (R01354, EC 6.2.1.1). Catalysed by acetyl-CoA synthetase: acs.
- Thiamin diphosphate + 2-Oxobutanoate => 2-(alpha-Hydroxypropyl)thiamine diphosphate. 2-Oxobutanoate + Thiamin diphosphate <=> 2-(alpha-Hydroxypropyl)thiamine diphosphate + CO2 (R10996, EC 1.2.4.4). Catalysed by 2-oxoisovalerate dehydrogenase E1 component subunit alpha: pdhA (ACOJVX_25410).
- 2-(alpha-Hydroxypropyl)thiamine diphosphate + Enzyme N6-(lipoyl)lysine <=> Enzyme N6-(S-propyldihydrolipoyl)lysine + Thiamin diphosphate (R10997, EC 1.2.4.4). Catalysed by 2-oxoisovalerate dehydrogenase E1 component subunit alpha: pdhA.
- Enzyme N6-(dihydrolipoyl)lysine => Enzyme N6-(lipoyl)lysine. Enzyme N6-(dihydrolipoyl)lysine + NAD+ <=> Enzyme N6-(lipoyl)lysine + NADH + H+ (R07618, EC 1.8.1.4). Catalysed by dihydrolipoyl dehydrogenase: lpdA (ACOJVX_05380), lpdA (ACOJVX_17405).
- Acetyl-CoA => Malonyl-CoA. ATP + Acetyl-CoA + HCO3- <=> ADP + Orthophosphate + Malonyl-CoA (R00742, EC 6.4.1.2). Catalysed by acetyl-CoA carboxylase biotin carboxyl carrier protein: ACOJVX_21795.
- Succinate <=> Succinyl-CoA. ATP + Succinate + CoA <=> ADP + Orthophosphate + Succinyl-CoA (R00405, EC 6.2.1.5). Catalysed by succinyl-CoA synthetase alpha subunit: sucD (ACOJVX_22880); succinyl-CoA synthetase beta subunit: sucC (ACOJVX_22885).

Modules complete in this genome
- Methylcitrate cycle (M00982)
